MapMan bin: Solute transport > primary active transport > P-type ATPase superfamily > P1 family
Species: Medicago truncatula
Database: MapMan bin assignment (PLAZA 5.0)
Identifier: 24.1.2.1
Parent bin: Solute transport > primary active transport > P-type ATPase superfamily
Child terms with annotated genes: Solute transport > primary active transport > P-type ATPase superfamily > P1 family > P1B-type heavy metal cation-transporting ATPase (HMA) (10)

Solute transport > primary active transport > P-type ATPase superfamily > P1 family > P1B-type heavy metal cation-transporting ATPase (HMA) (10):
Medtr2g036380, Medtr4g094695, Medtr4g127580, Medtr4g094985, Medtr3g105190, Medtr4g094232, Medtr5g010420, Medtr8g079250, Medtr2g035840, Medtr8g012390
